# Vitamin B6 metabolism - Nitrosomonas ureae
KEGG pathway nur00750
Organism: Nitrosomonas ureae (Prokaryotes > Bacteria > Betaproteobacteria > Nitrosomonas)
Genes are placed on KEGG's reference pathway by orthology. The organism may not use every step.
Class: Metabolism > Metabolism of cofactors and vitamins

[Pyridoxal phosphate biosynthesis, erythrose-4P => pyridoxal-P (module M00124, partly present)]
1) D-Erythrose 4-phosphate <=> 4-Phospho-D-erythronate. Reaction R01825. No gene is listed for this step.
2) 4-Phospho-D-erythronate <=> 2-Oxo-3-hydroxy-4-phosphobutanoate. Reaction R04210. No gene is listed for this step.
3) 2-Oxo-3-hydroxy-4-phosphobutanoate <=> O-Phospho-4-hydroxy-L-threonine. O-Phospho-4-hydroxy-L-threonine + 2-Oxoglutarate <=> 2-Oxo-3-hydroxy-4-phosphobutanoate + L-Glutamate (R05085, EC 2.6.1.52). Catalysed by phosphoserine aminotransferase: ATY38_08485.
4) O-Phospho-4-hydroxy-L-threonine => 2-Amino-3-oxo-4-phosphonooxybutyrate. O-Phospho-4-hydroxy-L-threonine + NAD+ <=> 2-Amino-3-oxo-4-phosphonooxybutyrate + NADH + H+ (R05681, EC 1.1.1.262). Catalysed by 4-hydroxythreonine-4-phosphate dehydrogenase: pdxA (ATY38_07420).
5) 2-Amino-3-oxo-4-phosphonooxybutyrate => 3-Amino-2-oxopropyl phosphate. 2-Amino-3-oxo-4-phosphonooxybutyrate <=> 3-Amino-2-oxopropyl phosphate + CO2 (R07406, EC 1.1.1.262). Catalysed by 4-hydroxythreonine-4-phosphate dehydrogenase: pdxA.
6) 3-Amino-2-oxopropyl phosphate => Pyridoxine phosphate. 3-Amino-2-oxopropyl phosphate + 1-Deoxy-D-xylulose 5-phosphate <=> Pyridoxine phosphate + Orthophosphate + 2 H2O (R05838, EC 2.6.99.2). Catalysed by pyridoxine 5-phosphate synthase: ATY38_08005.
7) Pyridoxine phosphate => Pyridoxal phosphate. Reaction R00278. No gene is listed for this step.

[Further reactions]
- O-Phospho-4-hydroxy-L-threonine => 4-Hydroxy-L-threonine. O-Phospho-4-hydroxy-L-threonine + H2O <=> 4-Hydroxy-L-threonine + Orthophosphate (R05086, EC 4.2.3.1). Catalysed by threonine synthase: ATY38_10675.
